# Cytoskeleton organisation > microfilament network > actin organisation > regulator protein (CAP1)

Organism: Fragaria vesca
Source: MapMan bin assignment (PLAZA 5.0)

Genes assigned to this bin (1):
- FvH4_2g08710

Identifier: 20.2.3.2
Parent bin: Cytoskeleton organisation > microfilament network > actin organisation
